Receptor: GFRA4
Organism: Gallus gallus
Protein name: GDNF family receptor alpha-4

Ligands in cell-cell communication lists:
1. ARTN: listed by ConnectomeDB2025; inferred from the human pair; PMID 11116144, 9740802